Mylk
Organism: Mus musculus (translated from human by orthology)
Modification: phosphorylation
Evidence: text mining, prediction, high-throughput screens or automatic expansion of pathway diagrams; not curated as such by hand; the effect may be indirect
Protein name: Myosin light chain kinase, smooth muscle

Proteins and sites reported downstream:
1. Calm1: Thr29 [REACH; PMID 8806714]
2. Myl12a: Ser20 [REACH, Sparser; PMID 11062269, 18773891, 20510202, 21345328, 23790394, 24144337, 28878690, 29046396]
3. Myl2: Ser19 [Sparser; PMID 30503337]
4. Mylk: Ser815 [RLIMS-P; PMID 7711037]